L-arginine biosynthesis in Salinispora tropica CNB-440

Class: Amino-acid biosynthesis. Proteins placed by automatic annotation (unreviewed entries).

Sub-pathway: N(2)-acetyl-L-ornithine from L-glutamate
Step 1 of 4: amino-acid N-acetyltransferase (EC 2.3.1.1); glutamate N-acetyltransferase (EC 2.3.1.35). Genes: argJ (Strop_1889, A4X651)
  L-glutamate + acetyl-CoA = N-acetyl-L-glutamate + CoA + H(+) [RHEA:24292]
  N(2)-acetyl-L-ornithine + L-glutamate = N-acetyl-L-glutamate + L-ornithine [RHEA:15349]
Step 4 of 4: acetylornithine transaminase (EC 2.6.1.11). Genes: argD (Strop_1891, A4X653)
  N(2)-acetyl-L-ornithine + 2-oxoglutarate = N-acetyl-L-glutamate 5-semialdehyde + L-glutamate [RHEA:18049]

Sub-pathway: carbamoyl phosphate from bicarbonate
Step 1 of 1: carbamoyl-phosphate synthase (glutamine-hydrolyzing) (EC 6.3.5.5). Genes: carA (Strop_1855, A4X617)
  hydrogencarbonate + L-glutamine + 2 ATP + H2O = carbamoyl phosphate + L-glutamate + 2 ADP + phosphate + 2 H(+) [RHEA:18633]
  L-glutamine + H2O = L-glutamate + NH4(+) [RHEA:15889]
Step 1 of 1: carbamoyl-phosphate synthase (glutamine-hydrolyzing) (EC 6.3.5.5); carbamoyl-phosphate synthase (ammonia) (EC 6.3.4.16). Genes: carB (Strop_1856, A4X618)
  hydrogencarbonate + L-glutamine + 2 ATP + H2O = carbamoyl phosphate + L-glutamate + 2 ADP + phosphate + 2 H(+) [RHEA:18633]
  hydrogencarbonate + NH4(+) + 2 ATP = carbamoyl phosphate + 2 ADP + phosphate + 2 H(+) [RHEA:18029]

Sub-pathway: L-arginine from L-ornithine and carbamoyl phosphate
Step 2 of 3: argininosuccinate synthase (EC 6.3.4.5). Genes: argG (Strop_0690, A4X2R7), argG (Strop_1894, A4X656)
  L-citrulline + L-aspartate + ATP = 2-(N(omega)-L-arginino)succinate + AMP + diphosphate + H(+) [RHEA:10932]
Step 3 of 3: argininosuccinate lyase (EC 4.3.2.1). Genes: argH (Strop_1895, A4X657)
  2-(N(omega)-L-arginino)succinate = fumarate + L-arginine [RHEA:24020]

Not placed at a step:
Other members. Genes: argR (Strop_1893, A4X655)
